Pectin degradation in Pedobacter cryoconitis

Class: Glycan metabolism. Proteins placed by automatic annotation (unreviewed entries).

Sub-pathway: 2-dehydro-3-deoxy-D-gluconate from pectin
Step 1 of 5: pectinesterase (EC 3.1.1.11). Genes: AY601_1595 (A0A127VBC0)
  [(1->4)-alpha-D-galacturonosyl methyl ester](n) + n H2O = [(1->4)-alpha-D-galacturonosyl](n) + n methanol + n H(+) [RHEA:22380]
Step 4 of 5: 5-dehydro-4-deoxy-D-glucuronate isomerase (EC 5.3.1.17). Genes: kduI (AY601_2710, A0A127VE60)
  5-dehydro-4-deoxy-D-glucuronate = 3-deoxy-D-glycero-2,5-hexodiulosonate [RHEA:23896]
